Organism: Acidothermus cellulolyticus 11B. Proteins placed by automatic annotation (unreviewed entries).

Member: methylenetetrahydrofolate reductase (NADH) (EC 1.5.1.54); methylenetetrahydrofolate reductase [NAD(P)H] (EC 1.5.1.20). Genes: Acel_0991 (A0LTK4)
  (6S)-5-methyl-5,6,7,8-tetrahydrofolate + NAD(+) = (6R)-5,10-methylene-5,6,7,8-tetrahydrofolate + NADH + H(+) [RHEA:19821]

Pathway: tetrahydrofolate interconversion (one-carbon metabolism) in Acidothermus cellulolyticus 11B.
